Ethanolamine degradation in Acinetobacter shaoyimingii

Class: Amine and polyamine degradation. Proteins placed by automatic annotation (unreviewed entries).

Member: ethanolamine ammonia-lyase (EC 4.3.1.7). Genes: eutC (G8E00_09110, A0A6G8RW62), eutB (G8E00_09105, A0A6G8RW83)
  ethanolamine = acetaldehyde + NH4(+) [RHEA:15313]
